EMBL GEMs Borrelia burgdorferi B31: Transport, extracellular
Organism: Borrelia burgdorferi B31
31 reactions and 7 genes.
The model file names no subsystems; reactions are grouped by the subsystem or pathway that their identifiers have in BiGG, VMH, KEGG or MetaCyc, so a group may be only a fragment of its pathway.

reaction | equation | compartment | EC | gene rule | PMID
ACALDt: Acetaldehyde reversible transport | Acetaldehyde [extracellular space] <-> Acetaldehyde [cytosol] | several | - | none (spontaneous) | -
ACMANApts: N-acetyl-D-mannosamine transport via PTS | Phosphoenolpyruvate [cytosol] + N-Acetyl-D-mannosamine [extracellular space] -> N-Acetyl-D-mannosamine 6-phosphate [cytosol] + Pyruvate [cytosol] | several | - | - | -
ALAt2r: L alanine reversible transport via proton symport | L-Alanine [extracellular space] + H+ [extracellular space] <-> L-Alanine [cytosol] + H+ [cytosol] | several | - | - | -
ARAB_Dt: D arabinose reversible transport | D Arabinose [extracellular space] <-> D Arabinose [cytosol] | several | - | - | -
ARGt2r: L arganine reversible transport via proton symport | L-Arginine [extracellular space] + H+ [extracellular space] -> L-Arginine [cytosol] + H+ [cytosol] | several | - | - | -
BUTt2r: Butyrate transport via proton symport, reversible | Butyrate (n-C4:0) [extracellular space] + H+ [extracellular space] <-> Butyrate (n-C4:0) [cytosol] + H+ [cytosol] | several | - | - | -
BZt: Benzoate transport (diffusion) | Benzoate [extracellular space] <-> Benzoate [cytosol] | several | - | none (spontaneous) | -
CO2t: CO2 transporter via diffusion | CO2 [extracellular space] <-> CO2 [cytosol] | several | - | none (spontaneous) | -
DAPabc: M-diaminopimelic acid ABC transport | ATP [cytosol] + H2O [cytosol] + Meso-2,6-Diaminoheptanedioate [extracellular space] -> Meso-2,6-Diaminoheptanedioate [cytosol] + ADP [cytosol] + H+ [cytosol] + Phosphate [cytosol] | several | - | - | -
DCYTt2: Deoxycytidine transport in via proton symport | Deoxycytidine [extracellular space] + H+ [extracellular space] -> Deoxycytidine [cytosol] + H+ [cytosol] | several | - | - | -
D_LACt2: D lactate transport via proton symport | H+ [extracellular space] + D-Lactate [extracellular space] <-> H+ [cytosol] + D-Lactate [cytosol] | several | - | NP_212738.1 | -
GLYALDt: Glyceraldehyde facilitated diffusion | D-Glyceraldehyde [extracellular space] <-> D-Glyceraldehyde [cytosol] | several | - | NP_212374.1 | -
GLYCLTt2r: Glycolate transport via proton symport, reversible | Glycolate [extracellular space] + H+ [extracellular space] <-> Glycolate [cytosol] + H+ [cytosol] | several | - | - | -
GLYCt: Glycerol transport via channel | Glycerol [cytosol] <-> Glycerol [extracellular space] | several | - | NP_212374.1 | -
GUAt2r: Guanine reversible transport via proton symport | Guanine [extracellular space] + H+ [extracellular space] -> Guanine [cytosol] + H+ [cytosol] | several | - | NP_047008.1 | -
H2Ot: H2O transport via diffusion | H2O [extracellular space] <-> H2O [cytosol] | several | - | none (spontaneous) | -
H2St | Hydrogen sulfide [extracellular space] <-> Hydrogen sulfide [cytosol] | several | - | none (spontaneous) | -
HXANt2r: Hypoxanthine reversible transport via proton symport | H+ [extracellular space] + Hypoxanthine [extracellular space] -> H+ [cytosol] + Hypoxanthine [cytosol] | several | - | NP_047008.1 | -
Kt2r: Potassium reversible transport  via proton symport | H+ [extracellular space] + Potassium [extracellular space] -> H+ [cytosol] + Potassium [cytosol] | several | - | NP_212859.2 or (NP_212859.2 and YP_008686588.1) | -
L_LACt2r: L lactate reversible transport via proton symport | H+ [extracellular space] + L-Lactate [extracellular space] <-> H+ [cytosol] + L-Lactate [cytosol] | several | - | - | -
MEOHt2: Methanol diffusion | Methanol [extracellular space] <-> Methanol [cytosol] | several | - | - | -
NAt3_1: Sodium proton antiporter  HNA is 11 | Sodium [cytosol] + H+ [extracellular space] -> H+ [cytosol] + Sodium [extracellular space] | several | - | NP_212771.2 | -
NH4t: Ammonia reversible transport | Ammonium [extracellular space] <-> Ammonium [cytosol] | several | - | none (spontaneous) | -
NMNt7: NMN transport via NMN glycohydrolase | H2O [cytosol] + NMN [extracellular space] -> H+ [cytosol] + Nicotinamide [cytosol] + Alpha-D-Ribose 5-phosphate [cytosol] | several | 3.2.2.14 | - | -
O2t: O2 transport  diffusion | O2 [extracellular space] <-> O2 [cytosol] | several | - | none (spontaneous) | -
PNTOt4: Pantothenate sodium symporter | Sodium [extracellular space] + (R)-Pantothenate [extracellular space] <-> Sodium [cytosol] + (R)-Pantothenate [cytosol] | several | - | NP_212948.1 | -
SUCCt3: Succinate transport out via proton antiport | Succinate [cytosol] + H+ [extracellular space] -> H+ [cytosol] + Succinate [extracellular space] | several | - | - | -
THMt2: Thiamine transport in via proton symport | H+ [extracellular space] + Thiamin [extracellular space] -> H+ [cytosol] + Thiamin [cytosol] | several | - | - | -
URAt: Uracil transport via facilated diffusion | Uracil [extracellular space] <-> Uracil [cytosol] | several | - | - | -
UREAt: Urea transport via facilitate diffusion | Urea [extracellular space] <-> Urea [cytosol] | several | - | NP_212374.1 | -
URIt2: Uridine transport in via proton symport | H+ [extracellular space] + Uridine [extracellular space] -> H+ [cytosol] + Uridine [cytosol] | several | - | - | -